Organism: Digitaria exilis
Source: MapMan bin assignment (PLAZA 5.0)

Genes assigned to this bin (4):
Dexi5A01G0008200, Dexi1A01G0010710, Dexi5B01G0008710, Dexi1B01G0010030

MapMan bin: Cytoskeleton organisation > actin and tubulin folding > Prefoldin co-chaperone complex > component PFD6
Identifier: 20.3.2.6
Parent bin: Cytoskeleton organisation > actin and tubulin folding > Prefoldin co-chaperone complex
